Organism: Mus musculus (translated from human by orthology)

Regulation collected from pathway and interaction resources:
1. Foxp3 (Forkhead box protein P3) regulates transcription of [this gene product] [HTRIdb; PMID 20554955]
2. Binding partners, no direction known: Mpp3 [HPRD, SPIKE; PMID 16169070]

Target: B3gntl1
Identifier: Q3U129
Protein name: Queuosine-tRNA galactosyltransferase